Cysteine Metabolism in Lactobacillus nagelii DSM 13675
Subsystem of EMBL GEMs Lactobacillus nagelii DSM 13675, a genome-scale metabolic model of Lactobacillus nagelii DSM 13675. It holds 11 reactions and 11 genes.
The model file names no subsystems; reactions are grouped by the subsystem or pathway that their identifiers have in BiGG, VMH, KEGG or MetaCyc, so a group may be only a fragment of its pathway.

1. Alanyl aminopeptidase (cys-gly), EC 3.4.13.18
   Cys-Gly + H2O => L-Cysteine + Glycine  (cytosol)
   Genes: G6O73_RS11080 or G6O73_RS02425

2. Cysteine synthase  Thiosulfate, EC 2.5.1.47, 2.5.1.49, 4.2.99.8
   O-Acetyl-L-serine + Reduced thioredoxin + Thiosulfate <=> Acetate + L-Cysteine + H+ + Sulfite + Oxidized thioredoxin  (cytosol)
   Genes: cysK

3. Cysteine Desulfhydrase, EC 4.4.1.8
   L-Cysteine + H2O => Hydrogen sulfide + Ammonium + Pyruvate  (cytosol)
   Genes: G6O73_RS03625

4. Cysteine synthase, EC 2.5.1.65
   O-Acetyl-L-serine + Hydrogen sulfide => Acetate + L-Cysteine + H+  (cytosol)
   Genes: cysK or G6O73_RS06325 or G6O73_RS03620

5. Cysteine synthase, EC 2.5.1.47, 2.5.1.65
   O-Acetyl-L-serine + Hydrogen sulfide => Acetate + L-Cysteine  (cytosol)
   Genes: cysK

6. Sulfate adenyltransferase, EC 2.7.7.4
   ATP + GTP + H2O + Sulfate => Adenosine 5'-phosphosulfate + GDP + Phosphate + Diphosphate  (cytosol)
   Genes: tuf

7. Adenylyl-sulfate kinase, EC 2.7.1.25
   Adenosine 5'-phosphosulfate + ATP => ADP + H+ + 3'-Phosphoadenylyl sulfate  (cytosol)
   Genes: G6O73_RS04500

8. Phosphoadenylyl-sulfate reductase (thioredoxin), EC 1.8.4.8
   3'-Phosphoadenylyl sulfate + Reduced thioredoxin => 2 H+ + Adenosine 3',5'-bisphosphate + Sulfite + Oxidized thioredoxin  (cytosol)
   Genes: G6O73_RS12540

9. 3',5'-bisphosphate nucleotidase, EC 3.1.3.7
   H2O + Adenosine 3',5'-bisphosphate => AMP + Phosphate  (cytosol)

10. Serine O-acetyltransferase, EC 2.3.1.30
   Acetyl-CoA + L-Serine <=> O-Acetyl-L-serine + CoA  (cytosol)
   Genes: G6O73_RS05850

11. O-acetyl-L-serine sulfhydrylase, EC 2.5.1.47
   O-Acetyl-L-serine + Thiosulfate => Acetate + S-Sulfo-L-cysteine  (cytosol)
   Genes: fliI or cysK

Genes: G6O73_RS04500, cysK, G6O73_RS11080, G6O73_RS02425, G6O73_RS03625, G6O73_RS06325, G6O73_RS03620, G6O73_RS12540, tuf, G6O73_RS05850, fliI